One subsystem of AGORA2 Propionibacterium acidipropionici ATCC 4875, a genome-scale metabolic model of Propionibacterium acidipropionici ATCC 4875, version 2.01: 10 reactions and 13 genes.
Reactions are grouped by the subsystem they have in other AGORA2 strains.

- 5-amino-1-(5-phospho-D-ribosyl)imidazole + H2O → 4-Amino-5-hydroxymethyl-2-methylpyrimidine + glycolaldehyde + 0.5 O2 + phosphate in the cytoplasm. 4-amino-5-hydroxymethyl-2-methylpyrimidine synthetase, encoded by g.25121.CDS.3278.
- 4-Amino-5-hydroxymethyl-2-methylpyrimidine + ATP → 4-Amino-2-methyl-5-phosphomethylpyrimidine + ADP + H+ in the cytoplasm. hydroxymethylpyrimidine kinase (ATP) (EC 2.7.1.49), encoded by 1171373.8.peg.2391 or 1171373.8.peg.282.
- 4-Amino-2-methyl-5-phosphomethylpyrimidine + ATP → 2-Methyl-4-amino-5-hydroxymethylpyrimidine diphosphate + ADP in the cytoplasm. phosphomethylpyrimidine kinase (EC 2.7.4.7), encoded by 1171373.8.2391_18.peg or 1171373.8.282_18.peg.
- 2-Methyl-4-amino-5-hydroxymethylpyrimidine diphosphate + 4-Methyl-5-(2-phosphoethyl)-thiazole + H+ → Diphosphate + Thiamin monophosphate in the cytoplasm. thiamine-phosphate diphosphorylase (EC 2.5.1.3), encoded by 1171373.8.peg.283.
- ATP + Thiamin monophosphate → ADP + Thiamine diphosphate in the cytoplasm. thiamine-phosphate kinase (EC 2.7.4.16), encoded by g.25121.CDS.2243 or g.25121.CDS.2939.
- 2-Methyl-4-amino-5-hydroxymethylpyrimidine diphosphate + 4-Methyl-5-[2-(phosphonooxy)ethyl]-1,3-thiazole-2-carboxylate + 2 H+ ⇌ CO2 + Diphosphate + Thiamin monophosphate in the cytoplasm. Thiamine-phosphate diphosphorylase, encoded by 1171373.8.283_5.peg.
- 5-amino-1-(5-phospho-D-ribosyl)imidazole + H2O + NAD+ → 4-Amino-2-methyl-5-phosphomethylpyrimidine + 2 Formate + 3 H+ + NADH in the cytoplasm. 4-amino-2-methyl-5-phosphomethylpyrimidine synthetase, encoded by 1171373.8.peg.3292.
- 1-deoxy-D-xylulose 5-phosphate + Iminoglycine + Thiocarboxy-[ThiS protein] ⇌ 2-[(2R,5Z)-2-Carboxy-4-methylthiazol-5(2H)-ylidene]ethyl phosphate + 2 H2O + H+ + [ThiS protein] in the cytoplasm. Thiazole synthase, encoded by 1171373.8.187.peg.
- ATP + L-cysteine + 1-deoxy-D-xylulose 5-phosphate + L-tyrosine → 4-Hydroxy-benzyl alcohol + 4-Methyl-5-(2-phosphoethyl)-thiazole + L-alanine + AMP + CO2 + H2O + H+ + Diphosphate in the cytoplasm. thiazole phosphate synthesis, encoded by 1171373.8.peg.187.
- H2O + Thiamin → 4-Amino-5-hydroxymethyl-2-methylpyrimidine + 4-Methyl-5-(2-hydroxyethyl)-thiazole + H+ in the cytoplasm. thiaminase (EC 3.5.99.2), encoded by g.25121.CDS.196.

Subsystem: Thiamine metabolism